One subsystem of AGORA2 Staphylococcus equorum subsp equorum Mu2, a genome-scale metabolic model of Staphylococcus equorum subsp equorum Mu2, version 2.01: 11 reactions and 12 genes.

1. adenylsuccinate lyase, EC 4.3.2.2
   N6-(1,2-Dicarboxyethyl)-AMP ⇌ AMP + Fumarate  (cytosol)
   Genes: 1159488.5.peg.104

2. adenylosuccinate lyase, EC 4.3.2.2
   (S)-2-[5-Amino-1-(5-phospho-D-ribosyl)imidazole-4-carboxamido]succinate ⇌ 5-Amino-1-(5-Phospho-D-ribosyl)imidazole-4-carboxamide + Fumarate  (cytosol)
   Genes: 1159488.5.peg.104

3. Phosphoribosylaminoimidazolecarboxamide Formyltransferase, EC 2.1.2.3
   10-Formyltetrahydrofolate + 5-Amino-1-(5-Phospho-D-ribosyl)imidazole-4-carboxamide ⇌ 5-Formamido-1-(5-phospho-D-ribosyl)imidazole-4-carboxamide + 5,6,7,8-Tetrahydrofolate  (cytosol)
   Genes: 1159488.5.1927_12.peg

4. IMP Cyclohydrolase, EC 2.1.2.3, 3.5.4.10
   H2O + IMP ⇌ 5-Formamido-1-(5-phospho-D-ribosyl)imidazole-4-carboxamide  (cytosol)
   Genes: 1159488.5.1927_12.peg

5. Glutamine Phosphoribosyldiphosphate Amidotransferase, EC 2.4.2.14
   L-glutamine + H2O + 5-Phospho-alpha-D-ribose 1-diphosphate → L-glutamate + Diphosphate + 5-Phospho-beta-D-ribosylamine  (cytosol)
   Genes: 1159488.5.1924.peg

6. phosphoribosylglycinamide synthetase, EC 6.3.4.13
   ATP + Glycine + 5-Phospho-beta-D-ribosylamine → ADP + N1-(5-Phospho-D-ribosyl)glycinamide + H+ + phosphate  (cytosol)
   Genes: 1159488.5.1928.peg

7. phosphoribosylglycinamide formyltransferase, irreversible, EC 2.1.2.2
   10-Formyltetrahydrofolate + N1-(5-Phospho-D-ribosyl)glycinamide → N2-Formyl-N1-(5-phospho-D-ribosyl)glycinamide + H+ + 5,6,7,8-Tetrahydrofolate  (cytosol)
   Genes: 1159488.5.1926_3.peg

8. Phosphoribosylformylglycinamidine Synthase, EC 6.3.5.3
   ATP + N2-Formyl-N1-(5-phospho-D-ribosyl)glycinamide + L-glutamine + H2O → ADP + 2-(Formamido)-N1-(5-phospho-D-ribosyl)acetamidine + L-glutamate + H+ + phosphate  (cytosol)
   Genes: 1159488.5.1921_7.peg or 1159488.5.1922_6.peg or 1159488.5.1923_5.peg

9. phosphoribosylaminoimidazole synthase, EC 6.3.3.1
   ATP + 2-(Formamido)-N1-(5-phospho-D-ribosyl)acetamidine → ADP + 5-amino-1-(5-phospho-D-ribosyl)imidazole + 2 H+ + phosphate  (cytosol)
   Genes: 1159488.5.1925_8.peg

10. Phosphoribosylaminoimidazole carboxylase, EC 4.1.1.21
   5-amino-1-(5-phospho-D-ribosyl)imidazole + ATP + Bicarbonate → 5-amino-1-(5-phospho-D-ribosyl)imidazole-4-carboxylate + ADP + H+ + phosphate  (cytosol)
   Genes: 1159488.5.1918_22.peg or 1159488.5.1919_9.peg

11. phosphoribosylaminoimidazolesuccinocarboxamide synthase, EC 6.3.2.6
   5-amino-1-(5-phospho-D-ribosyl)imidazole-4-carboxylate + L-aspartate + ATP → (S)-2-[5-Amino-1-(5-phospho-D-ribosyl)imidazole-4-carboxamido]succinate + ADP + H+ + phosphate  (cytosol)
   Genes: 1159488.5.1920_10.peg

Subsystem: Purine synthesis